# beta-Alanine metabolism - Leucobacter coleopterorum
KEGG pathway leb00410
Organism: Leucobacter coleopterorum (Prokaryotes > Bacteria > Actinomycetota > Leucobacter)
Projected from a reference pathway through KEGG orthologs, so not all of it need apply to this organism.
Only part of this genome's gene assignments is listed here.
Class: Metabolism > Metabolism of other amino acids

[Reactions]
  Propanoyl-CoA <=> Propenoyl-CoA. Propanoyl-CoA + Oxygen <=> Propenoyl-CoA + Hydrogen peroxide (R12356, EC 1.3.3.6). Catalysed by acyl-CoA oxidase: G7066_12555.
  3-Oxopropanoate => Acetyl-CoA. 3-Oxopropanoate + CoA + NAD+ <=> Acetyl-CoA + CO2 + NADH + H+ (R00705, EC 1.2.1.18, 1.2.1.27). Catalysed by malonate-semialdehyde dehydrogenase (acetylating) / methylmalonate-semialdehyde dehydrogenase: G7066_00560.
  3-Oxopropanoate => Acetyl-CoA. 3-Oxopropanoate + CoA + NADP+ <=> Acetyl-CoA + CO2 + NADPH + H+ (R00706, EC 1.2.1.18). Catalysed by malonate-semialdehyde dehydrogenase (acetylating) / methylmalonate-semialdehyde dehydrogenase: G7066_00560.
  beta-Alanine <=> 3-Oxopropanoate. beta-Alanine + 2-Oxoglutarate <=> 3-Oxopropanoate + L-Glutamate (R00908, EC 2.6.1.19). Catalysed by 4-aminobutyrate aminotransferase / (S)-3-amino-2-methylpropionate transaminase / 5-aminovalerate transaminase: gabT (G7066_08265).
  L-Aspartate => beta-Alanine. L-Aspartate <=> beta-Alanine + CO2 (R00489, EC 4.1.1.15). Catalysed by glutamate decarboxylase: G7066_06260.
